RNA biosynthesis > RNA polymerase II-dependent transcription > transcription co-activation > SAGA complex > HAT histone acetyltransferase module > component SGF29
Davidia involucrata, MapMan bin assignment (PLAZA 5.0)

Identifier: 15.3.4.3.1.4
Parent bin: RNA biosynthesis > RNA polymerase II-dependent transcription > transcription co-activation > SAGA complex > HAT histone acetyltransferase module

Genes assigned to this bin (2):
- Dinv25723
- Dinv33423
